# Pyrimidine metabolism - Enterobacter ludwigii EcWSU1
KEGG pathway eec00240
Organism: Enterobacter ludwigii EcWSU1 (Prokaryotes > Bacteria > Enterobacteria > Enterobacter)
Genes are placed on KEGG's reference pathway by orthology. The organism may not use every step.
Class: Metabolism > Nucleotide metabolism

[De novo pyrimidine biosynthesis, glutamine (+ PRPP) => UMP (module M00051, complete in this genome)]
1. L-Glutamine => Carbamoyl phosphate. 2 ATP + L-Glutamine + HCO3- + H2O <=> 2 ADP + Orthophosphate + L-Glutamate + Carbamoyl phosphate (R00575, EC 6.3.5.5). Catalysed by carbamoyl-phosphate synthase large subunit: carB (EcWSU1_00658); carbamoyl-phosphate synthase small subunit: carA (EcWSU1_00657).
2. Carbamoyl phosphate => N-Carbamoyl-L-aspartate. Carbamoyl phosphate + L-Aspartate <=> Orthophosphate + N-Carbamoyl-L-aspartate (R01397, EC 2.1.3.2). Catalysed by aspartate carbamoyltransferase catalytic subunit: pyrB (EcWSU1_00467); aspartate carbamoyltransferase regulatory subunit: pyrI (EcWSU1_00466).
3. N-Carbamoyl-L-aspartate <=> (S)-Dihydroorotate. (S)-Dihydroorotate + H2O <=> N-Carbamoyl-L-aspartate (R01993, EC 3.5.2.3). Catalysed by dihydroorotase: EcWSU1_00445, pyrC (EcWSU1_01654).
4. (S)-Dihydroorotate <=> Orotate. (S)-Dihydroorotate + Quinone <=> Orotate + Hydroquinone (R01868, EC 1.3.5.2). Catalysed by dihydroorotate dehydrogenase: pyrD (EcWSU1_01528).
5. Orotate + 5-Phospho-alpha-D-ribose 1-diphosphate <=> Orotidine 5'-phosphate. Orotidine 5'-phosphate + Diphosphate <=> Orotate + 5-Phospho-alpha-D-ribose 1-diphosphate (R01870, EC 2.4.2.10). Catalysed by orotate phosphoribosyltransferase: pyrE (EcWSU1_00097).
6. Orotidine 5'-phosphate => UMP. Orotidine 5'-phosphate <=> UMP + CO2 (R00965, EC 4.1.1.23). Catalysed by orotidine-5'-phosphate decarboxylase: pyrF (EcWSU1_02500).

[Pyrimidine deoxyribonucleotide biosynthesis, UDP => dTTP (module M00938, complete in this genome)]
1. UDP => dUDP. dUDP + Thioredoxin disulfide + H2O <=> Thioredoxin + UDP (R02018, EC 1.17.4.1). Catalysed by ribonucleoside-diphosphate reductase alpha chain: nrdE (EcWSU1_03490), nrdA (EcWSU1_03123); ribonucleoside-diphosphate reductase beta chain: nrdB (EcWSU1_03124), nrdF (EcWSU1_03491).
2. dUDP <=> dUTP. ATP + dUDP <=> ADP + dUTP (R02331, EC 2.7.4.6). Catalysed by nucleoside-diphosphate kinase: ndk (EcWSU1_03334).
3. dUTP => dUMP. dUTP + H2O <=> dUMP + Diphosphate (R02100, EC 3.6.1.23). Catalysed by dUTP diphosphatase: dut (EcWSU1_00101).
4. dUMP => dTMP. dUMP + 5,10-Methylenetetrahydrofolate <=> Dihydrofolate + dTMP (R02101, EC 2.1.1.45). Catalysed by thymidylate synthase: thyA (EcWSU1_03627).
5. dTMP => dTDP. ATP + dTMP <=> ADP + dTDP (R02094, EC 2.7.4.9). Catalysed by dTMP kinase: tmk (EcWSU1_01692).
6. dTDP <=> dTTP. ATP + dTDP <=> ADP + dTTP (R02093, EC 2.7.4.6). Catalysed by nucleoside-diphosphate kinase: ndk.

[Pyrimidine ribonucleotide biosynthesis, UMP => UDP/UTP,CDP/CTP (module M00052, complete in this genome)]
1. UMP <=> UDP. ATP + UMP <=> ADP + UDP (R00158, EC 2.7.4.22). Catalysed by uridylate kinase: pyrH (EcWSU1_00781).
2. UDP <=> UTP. ATP + UDP <=> ADP + UTP (R00156, EC 2.7.4.6). Catalysed by nucleoside-diphosphate kinase: ndk.
3. UTP => CTP. ATP + UTP + Ammonia <=> ADP + Orthophosphate + CTP (R00571, EC 6.3.4.2). Catalysed by CTP synthase: pyrG (EcWSU1_03588). Alternatively: ATP + UTP + L-Glutamine + H2O <=> ADP + Orthophosphate + CTP + L-Glutamate (R00573, EC 6.3.4.2). Catalysed by CTP synthase: pyrG.
4. CTP <=> CDP. ATP + CDP <=> ADP + CTP (R00570, EC 2.7.4.6). Catalysed by nucleoside-diphosphate kinase: ndk.

[Pyrimidine degradation, uracil => 3-hydroxypropanoate (module M00939, complete in this genome)]
1. Uracil => (Z)-3-Ureidoacrylate peracid. Uracil + Reduced FMN + Oxygen <=> (Z)-3-Ureidoacrylate peracid + FMN (R09936, EC 1.14.99.46). Catalysed by pyrimidine oxygenase: rutA (EcWSU1_01610); flavin reductase: rutF (EcWSU1_01605).
2. (Z)-3-Ureidoacrylate peracid => (Z)-3-Peroxyaminoacrylate. (Z)-3-Ureidoacrylate peracid + H2O <=> (Z)-3-Peroxyaminoacrylate + Carbamate (R09947, EC 3.5.1.110). Catalysed by ureidoacrylate peracid hydrolase: rutB (EcWSU1_01609).
3. (Z)-3-Peroxyaminoacrylate <=> Aminoacrylate (R09982). Catalysed by aminoacrylate peracid reductase: rutC (EcWSU1_01608).
4. Aminoacrylate => 3-Oxopropanoate. Aminoacrylate + H2O <=> 3-Oxopropanoate + Ammonia (R09983, EC 3.5.1.-). Catalysed by aminoacrylate hydrolase: rutD (EcWSU1_01607).
5. 3-Oxopropanoate => 3-Hydroxypropanoate. 3-Hydroxypropanoate + NADP+ <=> 3-Oxopropanoate + NADPH + H+ (R09289, EC 1.1.1.-). Catalysed by 3-hydroxypropanoate dehydrogenase: rutE (EcWSU1_01606); 3-hydroxy acid dehydrogenase / malonic semialdehyde reductase: ydfG (EcWSU1_02023).

[Deoxyribonucleotide biosynthesis, ADP/GDP/CDP/UDP => dATP/dGTP/dCTP/dUTP (module M00053, complete in this genome)]
1. ADP => dADP. dADP + Thioredoxin disulfide + H2O <=> Thioredoxin + ADP (R02017, EC 1.17.4.1). Catalysed by ribonucleoside-diphosphate reductase alpha chain: nrdE, nrdA; ribonucleoside-diphosphate reductase beta chain: nrdB, nrdF.
2. dADP => dATP. ATP + dADP <=> ADP + dATP (R01137, EC 2.7.4.6). Catalysed by nucleoside-diphosphate kinase: ndk.
3. New starting compound: GDP => dGDP. dGDP + Thioredoxin disulfide + H2O <=> GDP + Thioredoxin (R02019, EC 1.17.4.1). Catalysed by ribonucleoside-diphosphate reductase alpha chain: nrdE, nrdA; ribonucleoside-diphosphate reductase beta chain: nrdB, nrdF.
4. dGDP => dGTP. ATP + dGDP <=> ADP + dGTP (R01857, EC 2.7.4.6). Catalysed by nucleoside-diphosphate kinase: ndk.
5. New starting compound: CDP => dCDP. dCDP + Thioredoxin disulfide + H2O <=> Thioredoxin + CDP (R02024, EC 1.17.4.1). Catalysed by ribonucleoside-diphosphate reductase alpha chain: nrdE, nrdA; ribonucleoside-diphosphate reductase beta chain: nrdB, nrdF.
6. dCDP <=> dCTP. ATP + dCDP <=> ADP + dCTP (R02326, EC 2.7.4.6). Catalysed by nucleoside-diphosphate kinase: ndk.
7. New starting compound: UDP => dUDP. Reaction R02018 (nrdE, nrdA, nrdB, nrdF), as in step 1 of module M00938.
8. dUDP <=> dUTP. Reaction R02331 (ndk), as in step 2 of module M00938.

[Further reactions]
  Uracil => UMP. UMP + Diphosphate <=> Uracil + 5-Phospho-alpha-D-ribose 1-diphosphate (R00966, EC 2.4.2.9). Catalysed by uracil phosphoribosyltransferase: upp (EcWSU1_03294).
  UMP => Uridine. UMP + H2O <=> Uridine + Orthophosphate (R00963, EC 3.1.3.5, 3.1.3.-). Catalysed by 5'-nucleotidase: nagD (EcWSU1_01238); 5'/3'-nucleotidase: surE (EcWSU1_03566); pyrimidine 5'-nucleotidase: yjjG (EcWSU1_00585); 5'-nucleotidase / UDP-sugar diphosphatase: ushA (EcWSU1_01016).
  Uridine => UMP. ATP + Uridine <=> ADP + UMP (R00964, EC 2.7.1.48). Catalysed by uridine kinase: udk (EcWSU1_02990).
  UMP => Uracil. UMP + H2O <=> Uracil + D-Ribose 5-phosphate (R12955, EC 3.2.2.10). Catalysed by pyrimidine/purine-5'-nucleotide nucleosidase: ygdH (EcWSU1_03604).
  Uridine => UMP. UTP + Uridine <=> UDP + UMP (R00967). Catalysed by uridine kinase: udk.
  Uridine => UMP. GTP + Uridine <=> GDP + UMP (R00968, EC 2.7.1.48). Catalysed by uridine kinase: udk.
  Uridine => UMP. ITP + Uridine <=> IDP + UMP (R00970). Catalysed by uridine kinase: udk.
  Uridine => Uracil. Uridine + H2O <=> Uracil + D-Ribose (R01080, EC 3.2.2.3, 3.2.2.8). Catalysed by pyrimidine-specific ribonucleoside hydrolase: rihA (EcWSU1_01226).
  Uridine <=> Uracil. Uridine + Orthophosphate <=> Uracil + alpha-D-Ribose 1-phosphate (R01876, EC 2.4.2.2, 2.4.2.3). Catalysed by uridine phosphorylase: udp (EcWSU1_04349); purine/pyrimidine-nucleoside phosphorylase: yaiE (EcWSU1_00910).
  Uridine => UMP. dGTP + Uridine <=> dGDP + UMP (R01880). Catalysed by uridine kinase: udk.
  Uridine => UMP. dTTP + Uridine <=> dTDP + UMP (R02097). Catalysed by uridine kinase: udk.
  Uridine => UMP. dCTP + Uridine <=> dCDP + UMP (R02327). Catalysed by uridine kinase: udk.
  Uridine => UMP. dUTP + Uridine <=> dUDP + UMP (R02332). Catalysed by uridine kinase: udk.
  dUMP => dUDP. ATP + dUMP <=> ADP + dUDP (R02098, EC 2.7.4.9). Catalysed by dTMP kinase: tmk.
  dUMP => Deoxyuridine. dUMP + H2O <=> Deoxyuridine + Orthophosphate (R02102, EC 3.1.3.5, 3.1.3.89, 3.1.3.-). Catalysed by 5'-nucleotidase: nagD; 5'/3'-nucleotidase: surE; 5'-deoxynucleotidase: yfbR (EcWSU1_03164); pyrimidine 5'-nucleotidase: yjjG; 5'-nucleotidase / UDP-sugar diphosphatase: ushA.
  Deoxyuridine => dUMP. ATP + Deoxyuridine <=> ADP + dUMP (R02099, EC 2.7.1.21). Catalysed by thymidine kinase: tdk (EcWSU1_02589).
  Deoxyuridine <=> Uracil. Deoxyuridine + Orthophosphate <=> Uracil + 2-Deoxy-D-ribose 1-phosphate (R02484, EC 2.4.2.3, 2.4.2.4). Catalysed by uridine phosphorylase: udp; thymidine phosphorylase: deoA (EcWSU1_00594).
  dTMP => Thymidine. dTMP + H2O <=> Thymidine + Orthophosphate (R01569, EC 3.1.3.5, 3.1.3.89, 3.1.3.-). Catalysed by 5'-nucleotidase: nagD; 5'/3'-nucleotidase: surE; 5'-deoxynucleotidase: yfbR; pyrimidine 5'-nucleotidase: yjjG; 5'-nucleotidase / UDP-sugar diphosphatase: ushA.
  Thymidine => dTMP. ATP + Thymidine <=> ADP + dTMP (R01567, EC 2.7.1.21). Catalysed by thymidine kinase: tdk.
  dTMP => Thymine. dTMP + H2O <=> Thymine + 2-Deoxy-D-ribose 1-phosphate (R12956, EC 3.2.2.10). Catalysed by pyrimidine/purine-5'-nucleotide nucleosidase: ygdH.
  Thymidine <=> Thymine + 2-Deoxy-D-ribose 1-phosphate. Thymidine + Orthophosphate <=> Thymine + 2-Deoxy-D-ribose 1-phosphate (R01570, EC 2.4.2.2, 2.4.2.4). Catalysed by thymidine phosphorylase: deoA; purine/pyrimidine-nucleoside phosphorylase: yaiE.
  dTTP => dTMP. dTTP + H2O <=> dTMP + Diphosphate (R11323, EC 3.6.1.9, 3.6.1.-). Catalysed by nucleoside triphosphate diphosphatase: mazG (EcWSU1_03589); nucleoside triphosphate pyrophosphatase: yceF2 (EcWSU1_04054).
  Ureidoacrylate => Aminoacrylate + Carbamate. Ureidoacrylate + H2O <=> Aminoacrylate + Carbamate (R09980, EC 3.5.1.110). Catalysed by ureidoacrylate peracid hydrolase: rutB.
  UTP => UMP. UTP + H2O <=> UMP + Diphosphate (R00662, EC 3.6.1.9, 3.6.1.-). Catalysed by nucleoside triphosphate diphosphatase: mazG; nucleoside triphosphate pyrophosphatase: yceF2; UTP pyrophosphatase: ygjP (EcWSU1_03903).
  UTP => dUTP. UTP + Formate <=> dUTP + CO2 + H2O (R11635, EC 1.1.98.6). Catalysed by ribonucleoside-triphosphate reductase (formate): nrdD (EcWSU1_00452).
  CTP => CMP. CTP + H2O <=> CMP + Diphosphate (R00515, EC 3.6.1.65, 3.6.1.9, 3.6.1.-). Catalysed by nucleoside triphosphate diphosphatase: mazG; nucleoside triphosphate pyrophosphatase: yceF2; (d)CTP diphosphatase: nudG (EcWSU1_01770).
  CMP => Cytosine. CMP + H2O <=> Cytosine + D-Ribose 5-phosphate (R00510, EC 3.2.2.10). Catalysed by pyrimidine/purine-5'-nucleotide nucleosidase: ygdH.
  Cytosine => Uracil. Cytosine + H2O <=> Uracil + Ammonia (R00974, EC 3.5.4.1). Catalysed by cytosine/creatinine deaminase: codA (EcWSU1_04166).
  Cytosine <=> Cytidine. Cytidine + Orthophosphate <=> Cytosine + alpha-D-Ribose 1-phosphate (R02296, EC 2.4.2.2). Catalysed by purine/pyrimidine-nucleoside phosphorylase: yaiE.
  Cytidine => CMP. ATP + Cytidine <=> ADP + CMP (R00513, EC 2.7.1.48). Catalysed by uridine kinase: udk.
  CMP => Cytidine. CMP + H2O <=> Cytidine + Orthophosphate (R00511, EC 3.1.3.5, 3.1.3.-). Catalysed by 5'-nucleotidase: nagD; 5'/3'-nucleotidase: surE; pyrimidine 5'-nucleotidase: yjjG; 5'-nucleotidase / UDP-sugar diphosphatase: ushA.
  Cytidine => CMP. UTP + Cytidine <=> UDP + CMP (R00516). Catalysed by uridine kinase: udk.
  CMP <=> CDP. ATP + CMP <=> ADP + CDP (R00512, EC 2.7.4.25). Catalysed by CMP/dCMP kinase: cmk (EcWSU1_01495).
  dCTP => dCMP. dCTP + H2O <=> dCMP + Diphosphate (R01668, EC 3.6.1.65). Catalysed by (d)CTP diphosphatase: nudG.
  dCMP => Deoxycytidine. dCMP + H2O <=> Deoxycytidine + Orthophosphate (R01664, EC 3.1.3.5, 3.1.3.89, 3.1.3.-). Catalysed by 5'-nucleotidase: nagD; 5'/3'-nucleotidase: surE; 5'-deoxynucleotidase: yfbR; pyrimidine 5'-nucleotidase: yjjG; 5'-nucleotidase / UDP-sugar diphosphatase: ushA.
  dCMP <=> dCDP. ATP + dCMP <=> ADP + dCDP (R01665, EC 2.7.4.25). Catalysed by CMP/dCMP kinase: cmk.
  2'-Deoxy-5-hydroxymethylcytidine-5'-diphosphate => 2'-Deoxy-5-hydroxymethylcytidine-5'-triphosphate. 2'-Deoxy-5-hydroxymethylcytidine-5'-diphosphate + ATP <=> 2'-Deoxy-5-hydroxymethylcytidine-5'-triphosphate + ADP (R00139, EC 2.7.4.6). Catalysed by nucleoside-diphosphate kinase: ndk.
  Deoxycytidine => Deoxyuridine. Deoxycytidine + H2O <=> Deoxyuridine + Ammonia (R02485, EC 3.5.4.5). Catalysed by cytidine deaminase: cdd (EcWSU1_03059).
  dCTP => dUTP. dCTP + H2O <=> dUTP + Ammonia (R02325, EC 3.5.4.13). Catalysed by dCTP deaminase: dcd (EcWSU1_02989).
  Cytidine => CMP. GTP + Cytidine <=> GDP + CMP (R00517, EC 2.7.1.48). Catalysed by uridine kinase: udk.
  Cytidine => CMP. dATP + Cytidine <=> dADP + CMP (R01548). Catalysed by uridine kinase: udk.
  Cytidine => Uridine. Cytidine + H2O <=> Uridine + Ammonia (R01878, EC 3.5.4.5). Catalysed by cytidine deaminase: cdd.
  Cytidine => CMP. dGTP + Cytidine <=> dGDP + CMP (R02091). Catalysed by uridine kinase: udk.
  Cytidine => Cytosine. Cytidine + H2O <=> Cytosine + D-Ribose (R02137, EC 3.2.2.8). Catalysed by pyrimidine-specific ribonucleoside hydrolase: rihA.
  Cytidine => CMP. dCTP + Cytidine <=> dCDP + CMP (R02371). Catalysed by uridine kinase: udk.
  Cytidine => CMP. dUTP + Cytidine <=> dUDP + CMP (R02372). Catalysed by uridine kinase: udk.
  CTP => dCTP. CTP + Formate <=> dCTP + CO2 + H2O (R11636, EC 1.1.98.6). Catalysed by ribonucleoside-triphosphate reductase (formate): nrdD.
  5-Methylcytosine => Thymine. 5-Methylcytosine + H2O <=> Thymine + Ammonia (R01411, EC 3.5.4.1). Catalysed by cytosine/creatinine deaminase: codA.
  2',3'-Cyclic UMP => 3'-UMP. 2',3'-Cyclic UMP + H2O <=> 3'-UMP (R03538, EC 3.1.4.16). Catalysed by 2',3'-cyclic-nucleotide 2'-phosphodiesterase / 3'-nucleotidase: cpdB (EcWSU1_00408).
  3'-UMP => Uridine. 3'-UMP + H2O <=> Uridine + Orthophosphate (R01877, EC 3.1.3.6). Catalysed by 2',3'-cyclic-nucleotide 2'-phosphodiesterase / 3'-nucleotidase: cpdB; 5'/3'-nucleotidase: surE.
  2',3'-Cyclic CMP => 3'-CMP. 2',3'-Cyclic CMP + H2O <=> 3'-CMP (R03929, EC 3.1.4.16). Catalysed by 2',3'-cyclic-nucleotide 2'-phosphodiesterase / 3'-nucleotidase: cpdB.
  3'-CMP => Cytidine. 3'-CMP + H2O <=> Cytidine + Orthophosphate (R02370, EC 3.1.3.6). Catalysed by 2',3'-cyclic-nucleotide 2'-phosphodiesterase / 3'-nucleotidase: cpdB; 5'/3'-nucleotidase: surE.

[Modules complete in this genome]
  De novo pyrimidine biosynthesis, glutamine (+ PRPP) => UMP (M00051)
  Pyrimidine ribonucleotide biosynthesis, UMP => UDP/UTP,CDP/CTP (M00052)
  Deoxyribonucleotide biosynthesis, ADP/GDP/CDP/UDP => dATP/dGTP/dCTP/dUTP (M00053)
  Pyrimidine deoxyribonucleotide biosynthesis, UDP => dTTP (M00938)
  Pyrimidine degradation, uracil => 3-hydroxypropanoate (M00939)
